Purine Ribonucleosides Degradation (SMP0645947)

Organism: Bacteroides graminisolvens DSM 19988 = JCM 15093
Category: Metabolite Pathway / Metabolic
Propagated by homology from SMP0002088

Genes in the diagram
JCM15093_1462, JCM15093_3501, JCM15093_3074, pyrE, JCM15093_1096, JCM15093_3155

Compounds and other labels in the diagram
Adenine; Adenosine; Ammonium; D-Ribose 5-phosphate; diphosphate; Guanine; Guanosine; Hydrogen Ion; Hypoxanthine; Inosine; Phosphate; Phosphoribosyl pyrophosphate; Ribose 1-phosphate; Water; Xanthine; Xanthosine; Xanthylic acid

Summary
Purine ribonucleoside degradation leads to the production of alpha-D-ribose-1-phosphate. Xanthosine is transported into the cytosol through a xapB. Once in the cytosol xanthosine interacts with phosphate through a xanthosine phosphorylase resulting in the release of a xanthine and a alpha-D-ribose-1-phosphate. Adenosine is transported through a nupC or a nupG transporter, once inside the cytosol it can either react with a phosphate through a adenosine phosphorylase resultin in the release of a adenine and an alpha-D-ribose-1-phosphate. Adenosine reacts with water and hydrogen ion through a adenosine deaminase resulting in the release of ammonium and inosine. Inosine reacts with phosphate through a inosine phosphorylase resulting in the release of a hypoxanthine and an alpha-D-ribose-1-phosphate. Guanosine reacts with a phosphate through a guanosine phosphorylase resulting in the release of a guanine and a alpha-D-ribose-1-phosphate.